One subsystem of 16bestgem Desmarestia herbacea MALE, a genome-scale metabolic model of Desmarestia herbacea: 4 reactions and 49 genes.

- NAD+ + ATP → H+ + NADP+ + ADP in the cytosol. ATP:NAD+ 2'-phosphotransferase, encoded by (D_herbacea_M_contig97_16143_1) or (D_herbacea_M_contig110_1039_1) or (D_herbacea_M_contig64_13662_1) or (D_herbacea_M_contig49_11655_1) or (D_herbacea_M_contig225_6031_1) or (D_herbacea_M_contig298_7962_1) or (D_herbacea_M_contig20_5202_1) or (D_herbacea_M_contig202_5286_1) or (D_herbacea_M_contig177_4089_1 and D_herbacea_M_contig177_4088_1).
- NADH [cytosol] + a ubiquinone [cytosol] + 5 H+ [cytosol] ⇌ 4 H+ [extracellular] + NAD+ [cytosol] + a ubiquinol [cytosol]. NADH dehydrogenase (ubiquinone-8 ), encoded by (D_herbacea_M_contig255_6839_1) or (D_herbacea_M_contig321_8658_1) or (D_herbacea_M_contig100_363_1) or (D_herbacea_M_contig6_13302_1) or (D_herbacea_M_contig201_5249_1) or (D_herbacea_M_contig70_14239_1) or (D_herbacea_M_contig62_13497_1) or (D_herbacea_M_contig61_13440_1) or (D_herbacea_M_contig37_9502_1) or (D_herbacea_M_contig58_13026_1) or (D_herbacea_M_contig64_13661_1) or (D_herbacea_M_contig150_2950_1) or (D_herbacea_M_contig390_9973_1) or (D_herbacea_M_contig151_2975_1) or (D_herbacea_M_contig272_7412_1) or (D_herbacea_M_contig470_11441_1) or (D_herbacea_M_contig443_10984_1) or (D_herbacea_M_contig82_15224_1) or (D_herbacea_M_contig123_1613_1) or (D_herbacea_M_contig390_9971_1) or (D_herbacea_M_contig211_5641_1) or (D_herbacea_M_contig50_11977_1) or (D_herbacea_M_contig14_2441_1) or (D_herbacea_M_contig48_11542_1) or (D_herbacea_M_contig7_14196_1) or (D_herbacea_M_contig54_12488_1) or (D_herbacea_M_contig2_4963_1) or (D_herbacea_M_contig390_9972_1) or (D_herbacea_M_contig470_11442_1 and D_herbacea_M_contig470_11441_1) or (D_herbacea_M_contig66_13857_1) or (D_herbacea_M_contig48_11542_1 and D_herbacea_M_contig321_8658_1 and D_herbacea_M_contig150_2950_1) or (D_herbacea_M_contig320_8646_1) or (D_herbacea_M_contig158_3213_1) or (D_herbacea_M_contig495_11709_1) or (D_herbacea_M_contig53_12363_1) or (D_herbacea_M_contig261_7063_1).
- NADH + ATP → H+ + NADPH + ADP in the cytosol. NADH kinase, encoded by (D_herbacea_M_contig110_1039_1) or (D_herbacea_M_contig49_11655_1).
- NAD+ + NADPH ⇌ NADH + NADP+ in the cytosol. NADPH:NAD+ oxidoreductase (B-specific), encoded by (D_herbacea_M_contig18_4262_1) or (D_herbacea_M_contig201_5273_1) or (D_herbacea_M_contig52_12197_1) or (D_herbacea_M_contig25_6687_1).

Genes: D_herbacea_M_contig97_16143_1, D_herbacea_M_contig110_1039_1, D_herbacea_M_contig64_13662_1, D_herbacea_M_contig49_11655_1, D_herbacea_M_contig225_6031_1, D_herbacea_M_contig298_7962_1, D_herbacea_M_contig20_5202_1, D_herbacea_M_contig202_5286_1, D_herbacea_M_contig177_4089_1, D_herbacea_M_contig177_4088_1, D_herbacea_M_contig255_6839_1, D_herbacea_M_contig321_8658_1, D_herbacea_M_contig100_363_1, D_herbacea_M_contig6_13302_1, D_herbacea_M_contig201_5249_1, D_herbacea_M_contig70_14239_1, D_herbacea_M_contig62_13497_1, D_herbacea_M_contig61_13440_1, D_herbacea_M_contig37_9502_1, D_herbacea_M_contig58_13026_1, D_herbacea_M_contig64_13661_1, D_herbacea_M_contig150_2950_1, D_herbacea_M_contig390_9973_1, D_herbacea_M_contig151_2975_1, D_herbacea_M_contig272_7412_1, D_herbacea_M_contig470_11441_1, D_herbacea_M_contig443_10984_1, D_herbacea_M_contig82_15224_1, D_herbacea_M_contig123_1613_1, D_herbacea_M_contig390_9971_1, D_herbacea_M_contig211_5641_1, D_herbacea_M_contig50_11977_1, D_herbacea_M_contig14_2441_1, D_herbacea_M_contig48_11542_1, D_herbacea_M_contig7_14196_1, D_herbacea_M_contig54_12488_1, D_herbacea_M_contig2_4963_1, D_herbacea_M_contig390_9972_1, D_herbacea_M_contig470_11442_1, D_herbacea_M_contig66_13857_1, D_herbacea_M_contig320_8646_1, D_herbacea_M_contig158_3213_1, D_herbacea_M_contig495_11709_1, D_herbacea_M_contig53_12363_1, D_herbacea_M_contig261_7063_1, D_herbacea_M_contig18_4262_1, D_herbacea_M_contig201_5273_1, D_herbacea_M_contig52_12197_1, D_herbacea_M_contig25_6687_1

Subsystem: NAD(P)/NADPH interconversion